Phytohormone action > signalling peptides > NCRP (non-cysteine-rich-peptide) category > phytosulfokine activity > pythosulfokine precursor polypeptide (PSK)
Helianthus annuus, MapMan bin assignment (PLAZA 5.0)

Identifier: 11.10.1.2.1
Parent bin: Phytohormone action > signalling peptides > NCRP (non-cysteine-rich-peptide) category > phytosulfokine activity

Genes assigned to this bin (8):
- HanXRQChr03g0072941
- HanXRQChr03g0074741
- HanXRQChr08g0233231
- HanXRQChr09g0255341
- HanXRQChr09g0255351
- HanXRQChr10g0305161
- HanXRQChr12g0376281
- HanXRQChr13g0396991
